EMBL GEMs Paenibacillus catalpae CGMCC 1 10784: Citric Acid Cycle
Organism: Paenibacillus catalpae CGMCC 1 10784
12 reactions and 15 genes.
The model file names no subsystems; reactions are grouped by the subsystem or pathway that their identifiers have in BiGG, VMH, KEGG or MetaCyc, so a group may be only a fragment of its pathway.

- Fumarate + H2O ⇌ L-Malate in the cytosol. Fumarase (EC 4.2.1.2), encoded by WP_091188182.1.
- L-Malate + Nicotinamide adenine dinucleotide ⇌ H+ + Nicotinamide adenine dinucleotide - reduced + Oxaloacetate in the cytosol. Malate dehydrogenase (EC 1.1.1.37), encoded by WP_091185866.1.
- Acetyl-CoA + H2O + Oxaloacetate → Citrate + Coenzyme A + H+ in the cytosol. Citrate synthase (EC 2.3.3.3), encoded by WP_091185861.1.
- Citrate ⇌ Isocitrate in the cytosol. Aconitase (EC 4.2.1.3), encoded by WP_091187776.1 or WP_091188153.1.
- Cis-Aconitate + H2O ⇌ Isocitrate in the cytosol. Aconitase (half-reaction B, Isocitrate hydro-lyase) (EC 4.2.1.3), encoded by WP_091187776.1 or WP_091188153.1.
- Isocitrate + Nicotinamide adenine dinucleotide phosphate ⇌ 2-Oxoglutarate + CO2 + Nicotinamide adenine dinucleotide phosphate - reduced in the cytosol. Isocitrate dehydrogenase (NADP) (EC 1.1.1.42), encoded by WP_091185864.1.
- 2-Oxoglutarate + Coenzyme A + Nicotinamide adenine dinucleotide → CO2 + Nicotinamide adenine dinucleotide - reduced + Succinyl-CoA in the cytosol. 2-Oxogluterate dehydrogenase (EC 2.3.1.61), encoded by WP_091185485.1 and WP_091185488.1 and WP_091189231.1.
- ATP + Coenzyme A + Succinate ⇌ ADP + Phosphate + Succinyl-CoA in the cytosol. Succinyl-CoA synthetase (ADP-forming) (EC 6.2.1.5), encoded by WP_091181547.1 and WP_091181549.1.
- Citrate ⇌ Cis-Aconitate + H2O in the cytosol. Aconitase (half-reaction A, Citrate hydro-lyase) (EC 4.2.1.3), encoded by WP_091187776.1 or WP_091188153.1.
- L-Malate + Ubiquinone-8 → Oxaloacetate + Ubiquinol-8 in the cytosol. Malate dehydrogenase (ubiquinone 8 as acceptor), encoded by WP_091189481.1.
- L-Malate + Menaquinone 8 → Menaquinol 8 + Oxaloacetate in the cytosol. Malate dehydrogenase (menaquinone 8 as acceptor), encoded by WP_091189481.1.
- Flavin adenine dinucleotide reduced + Fumarate → Flavin adenine dinucleotide oxidized + Succinate in the cytosol. Succinate dehydrogenase (EC 1.3.5.1), encoded by WP_091185343.1 and WP_091185345.1 and WP_091185348.1.